1,4-dihydroxy-2-naphthoate biosynthesis in Gordonia effusa NBRC 100432

Class: Quinol/quinone metabolism. Proteins placed by automatic annotation (unreviewed entries).

Sub-pathway: 1,4-dihydroxy-2-naphthoate from chorismate
Step 2 of 7: 2-succinyl-5-enolpyruvyl-6-hydroxy-3-cyclohexene-1-carboxylic-acid synthase (EC 2.2.1.9). Genes: menD (GOEFS_044_00410, H0QYV4)
  isochorismate + 2-oxoglutarate + H(+) = 5-enolpyruvoyl-6-hydroxy-2-succinyl-cyclohex-3-ene-1-carboxylate + CO2 [RHEA:25593]
Step 4 of 7: o-succinylbenzoate synthase (EC 4.2.1.113). Genes: menC (GOEFS_091_00190, H0R376)
  (1R,6R)-6-hydroxy-2-succinyl-cyclohexa-2,4-diene-1-carboxylate = 2-succinylbenzoate + H2O [RHEA:10196]
